Gut microbiome atlas model msp_1235: Porphyrin and chlorophyll metabolism
Organism: unclassified Clostridiales 2 (metagenomic species pangenome msp_1235)
9 reactions.
The model file names no subsystems; reactions are grouped by the subsystem or pathway that their identifiers have in BiGG, VMH, KEGG or MetaCyc, so a group may be only a fragment of its pathway.

reaction | equation | compartment | EC | gene rule | PMID
5-Aminolevulinate hydro-lyase(adding 5-aminolevulinate and | 2 5-Aminolevulinate -> 2 H2O + H+ + Porphobilinogen | cytosol | 4.2.1.24 | - | -
Porphobilinogen ammonia-lyase (polymerizing) | H2O + 4 Porphobilinogen -> 4 NH3 + Hydroxymethylbilane | cytosol | 2.5.1.61, 4.3.1.8 | - | -
Hydroxymethylbilane hydro-lyase(cyclizing) | Hydroxymethylbilane <-> H2O + UroporphyrinogenIII | cytosol | 4.2.1.75 | - | -
Protoporphyrin ferro-lyase | Protoporphyrin + Fe2+ -> Heme + 2 H+ | cytosol | 4.99.1.1 | - | -
(S)-4-Amino-5-oxopentanoate 4,5-aminomutase | 5-Aminolevulinate <-> L-Glutamate1-semialdehyde | cytosol | 5.4.3.8 | - | -
L-glutamate-semialdehyde: NADP+ | NADPH + H+ + L-Glutamyl-tRNA-Glu <-> NADP + L-Glutamate1-semialdehyde + tRNA-Glu | cytosol | 1.2.1.70 | - | -
L-Glutamate:tRNA(Glu) ligase (AMP-forming) | ATP + L-Glutamate + H+ + tRNA-Glu -> PPi + AMP + L-Glutamyl-tRNA-Glu | cytosol | 6.1.1.17, 6.1.1.24 | - | -
coproporphyrinogen-III:S-adenosyl-L-methionine | 2 S-Adenosyl-L-methionine + CoproporphyrinogenIII <-> 2 CO2 + 2 L-Methionine + ProtoporphyrinogenIX + 2 5'-Deoxyadenosine | cytosol | 1.3.99.22 | - | -
rxn07586 | H+ + Acetaldehyde + Cobalt-precorrin 5B -> H2O + Cobalt-precorrin 5 | cytosol | 3.7.1.12 | - | -